S-adenosyl-L-methionine biosynthesis in Malacoplasma iowae DK-CPA

Class: Amino-acid biosynthesis. Proteins placed by automatic annotation (unreviewed entries).

Sub-pathway: S-adenosyl-L-methionine from L-methionine
Step 1 of 1: methionine adenosyltransferase (EC 2.5.1.6). Genes: metK (P271_645, A0A084U497)
  L-methionine + ATP + H2O = S-adenosyl-L-methionine + phosphate + diphosphate [RHEA:21080]
